Nucleotide metabolism > pyrimidines > salvage pathway > uracil phosphoribosyltransferase (UPP)
Fragaria vesca, MapMan bin assignment (PLAZA 5.0)

Identifier: 6.2.2.2
Parent bin: Nucleotide metabolism > pyrimidines > salvage pathway

Genes assigned to this bin (1):
- FvH4_6g12970
